Pathway: Propanoate metabolism - Sander lucioperca (pikeperch)
KEGG pathway sluc00640
Organism: Sander lucioperca (pikeperch) (Eukaryotes > Animals > Fishes > other Teleostei)
Projected from a reference pathway through KEGG orthologs, so not all of it need apply to this organism.
Class: Metabolism > Carbohydrate metabolism

[Propanoyl-CoA metabolism, propanoyl-CoA => succinyl-CoA (module M00741, complete in this genome)]
(1) Propanoyl-CoA => (S)-Methylmalonyl-CoA. ATP + Propanoyl-CoA + HCO3- <=> ADP + Orthophosphate + (S)-Methylmalonyl-CoA (R01859, EC 6.4.1.3). Catalysed by propionyl-CoA carboxylase alpha subunit: pcca (116060288); propionyl-CoA carboxylase beta subunit: pccb (116057708).
(2) (S)-Methylmalonyl-CoA <=> (R)-Methylmalonyl-CoA. (R)-Methylmalonyl-CoA <=> (S)-Methylmalonyl-CoA (R02765, EC 5.1.99.1). Catalysed by methylmalonyl-CoA/ethylmalonyl-CoA epimerase: mcee (116067657).
(3) (R)-Methylmalonyl-CoA <=> Succinyl-CoA (R00833, EC 5.4.99.2). Catalysed by methylmalonyl-CoA mutase: mmut (116041954).

[Malonate semialdehyde pathway, propanoyl-CoA => acetyl-CoA (module M00013, partly present)]
(1) Propanoyl-CoA <=> Propenoyl-CoA. Electron-transferring flavoprotein + Propanoyl-CoA <=> Reduced electron-transferring flavoprotein + Propenoyl-CoA (R04432, EC 1.3.8.1). Catalysed by butyryl-CoA dehydrogenase: acads (116041838). Alternatively: Propanoyl-CoA + Oxygen <=> Propenoyl-CoA + Hydrogen peroxide (R12356, EC 1.3.3.6). Catalysed by acyl-CoA oxidase: acox1 (116042638), 116043880, 116043891.
(2) Propenoyl-CoA <=> 3-Hydroxypropionyl-CoA. 3-Hydroxypropionyl-CoA <=> Propenoyl-CoA + H2O (R03045, EC 4.2.1.17). Catalysed by enoyl-CoA hydratase: echs1 (116053211); enoyl-CoA hydratase / 3-hydroxyacyl-CoA dehydrogenase / 3,2-trans-enoyl-CoA isomerase: ehhadh (116049496); enoyl-CoA hydratase / long-chain 3-hydroxyacyl-CoA dehydrogenase: hadhab (116057562), hadhaa (116066337).
(3) 3-Hydroxypropionyl-CoA => 3-Hydroxypropanoate. 3-Hydroxypropanoate + CoA <=> 3-Hydroxypropionyl-CoA + H2O (R03158, EC 3.1.2.4). Catalysed by 3-hydroxyisobutyryl-CoA hydrolase: hibch (116053526).
(4) 3-Hydroxypropanoate <=> 3-Oxopropanoate. Reaction R01608. No gene is listed for this step.
(5) 3-Oxopropanoate => Acetyl-CoA. 3-Oxopropanoate + CoA + NAD+ <=> Acetyl-CoA + CO2 + NADH + H+ (R00705, EC 1.2.1.18, 1.2.1.27). Catalysed by malonate-semialdehyde dehydrogenase (acetylating) / methylmalonate-semialdehyde dehydrogenase: aldh6a1 (116035562), 116057921. Alternatively: 3-Oxopropanoate + CoA + NADP+ <=> Acetyl-CoA + CO2 + NADPH + H+ (R00706, EC 1.2.1.18). Catalysed by malonate-semialdehyde dehydrogenase (acetylating) / methylmalonate-semialdehyde dehydrogenase: aldh6a1, 116057921.

[Further reactions]
- Propanoyl-CoA <=> Propionyladenylate. Propionyladenylate + CoA <=> AMP + Propanoyl-CoA (R00926, EC 6.2.1.1, 6.2.1.17). Catalysed by acetyl-CoA synthetase: 116034127, 116034480, acss2l (116045836), 116065953; propionyl-CoA synthetase: acss3 (116060113).
- Propionyladenylate <=> Propanoate. ATP + Propanoate <=> Diphosphate + Propionyladenylate (R01354, EC 6.2.1.1, 6.2.1.17). Catalysed by acetyl-CoA synthetase: 116034127, 116034480, acss2l, 116065953; propionyl-CoA synthetase: acss3.
- Thiamin diphosphate + 2-Oxobutanoate => 2-(alpha-Hydroxypropyl)thiamine diphosphate. 2-Oxobutanoate + Thiamin diphosphate <=> 2-(alpha-Hydroxypropyl)thiamine diphosphate + CO2 (R10996, EC 1.2.4.4). Catalysed by 2-oxoisovalerate dehydrogenase E1 component subunit alpha: bckdha (116041144); 2-oxoisovalerate dehydrogenase E1 component subunit beta: bckdhb (116066610).
- 2-(alpha-Hydroxypropyl)thiamine diphosphate + Enzyme N6-(lipoyl)lysine <=> Enzyme N6-(S-propyldihydrolipoyl)lysine + Thiamin diphosphate (R10997, EC 1.2.4.4). Catalysed by 2-oxoisovalerate dehydrogenase E1 component subunit alpha: bckdha; 2-oxoisovalerate dehydrogenase E1 component subunit beta: bckdhb.
- Enzyme N6-(S-propyldihydrolipoyl)lysine => Enzyme N6-(dihydrolipoyl)lysine + Propanoyl-CoA. Propanoyl-CoA + Enzyme N6-(dihydrolipoyl)lysine <=> CoA + Enzyme N6-(S-propyldihydrolipoyl)lysine (R10998, EC 2.3.1.168). Catalysed by 2-oxoisovalerate dehydrogenase E2 component (dihydrolipoyl transacylase): dbt (116034470).
- Enzyme N6-(dihydrolipoyl)lysine => Enzyme N6-(lipoyl)lysine. Enzyme N6-(dihydrolipoyl)lysine + NAD+ <=> Enzyme N6-(lipoyl)lysine + NADH + H+ (R07618, EC 1.8.1.4). Catalysed by dihydrolipoyl dehydrogenase: dldh (116036328).
- beta-Alanine <=> 3-Oxopropanoate. beta-Alanine + 2-Oxoglutarate <=> 3-Oxopropanoate + L-Glutamate (R00908, EC 2.6.1.19). Catalysed by 4-aminobutyrate aminotransferase / (S)-3-amino-2-methylpropionate transaminase: abat (116045024).
- Acetyl-CoA => Malonyl-CoA. ATP + Acetyl-CoA + HCO3- <=> ADP + Orthophosphate + Malonyl-CoA (R00742, EC 6.4.1.2). Catalysed by acetyl-CoA carboxylase / biotin carboxylase 2: acacb (116056576); acetyl-CoA carboxylase / biotin carboxylase 1: acaca (116064732).
- Malonyl-CoA => Acetyl-CoA. Malonyl-CoA <=> Acetyl-CoA + CO2 (R00233, EC 4.1.1.9). Catalysed by malonyl-CoA decarboxylase: mlycd (116053813).
- (S)-Methylmalonyl-CoA => Propanoyl-CoA. (S)-Methylmalonyl-CoA <=> Propanoyl-CoA + CO2 (R00923, EC 4.1.1.-). Catalysed by ethylmalonyl-CoA/methylmalonyl-CoA decarboxylase: echdc1 (116035226).
- (S)-Methylmalonate semialdehyde => Propanoyl-CoA. (S)-Methylmalonate semialdehyde + CoA + NAD+ <=> Propanoyl-CoA + CO2 + NADH + H+ (R00935, EC 1.2.1.27). Catalysed by malonate-semialdehyde dehydrogenase (acetylating) / methylmalonate-semialdehyde dehydrogenase: aldh6a1, 116057921.
- Succinate <=> Succinyl-CoA. GTP + Succinate + CoA <=> GDP + Orthophosphate + Succinyl-CoA (R00432, EC 6.2.1.4). Catalysed by succinyl-CoA synthetase alpha subunit: suclg1 (116034245); succinyl-CoA synthetase beta subunit: suclg2 (116035133), sucla2 (116067591).
- 2-Hydroxybutanoic acid <=> 2-Oxobutanoate. 2-Hydroxybutanoic acid + NAD+ <=> 2-Oxobutanoate + NADH + H+ (R01000, EC 1.1.1.27). Catalysed by L-lactate dehydrogenase: 116038447, ldha (116038740), ldhba (116062250).

[Modules complete in this genome]
- Propanoyl-CoA metabolism, propanoyl-CoA => succinyl-CoA (M00741)
